One subsystem of EMBL GEMs Sphingomonas phyllosphaerae FA2, a genome-scale metabolic model of Sphingomonas phyllosphaerae FA2: 27 reactions and 18 genes.
The model file names no subsystems; reactions are grouped by the subsystem or pathway that their identifiers have in BiGG, VMH, KEGG or MetaCyc, so a group may be only a fragment of its pathway.

1. Murein D,D-endopeptidase (murein4px4px4p) (periplasm)
   H2O + Three disacharide linked murein units (tetrapeptide crosslinked tetrapeptide (A2pm->D-ala) & tetrapeptide corsslinked tetrapeptide (A2pm->D-ala)) (middle of chain) => Three disacharide linked murein units (tetrapeptide crosslinked tetrapeptide (A2pm->D-ala), one uncrosslinked tetrapaptide) (middle of chain)  (periplasm)

2. Murein lytic transglycosylase (murein4px4p4p) (periplasm)
   Three disacharide linked murein units (tetrapeptide crosslinked tetrapeptide (A2pm->D-ala), one uncrosslinked tetrapaptide) (middle of chain) => N-Acetyl-D-glucosamine(anhydrous)N-Acetylmuramyl-tetrapeptide + Two disacharide linked murein units, tetrapeptide corsslinked tetrapeptide (A2pm->D-ala) (middle of chain)  (periplasm)
   Genes: WP_028965822.1 or WP_081668605.1 or WP_081668733.1 or WP_081668737.1

3. N-Acetyl-D-glucosamine(anhydrous)N-Acetylmuramyl-tetrapeptide amidase (periplasm)
   N-Acetyl-D-glucosamine(anhydrous)N-Acetylmuramyl-tetrapeptide + H2O => L-alanine-D-glutamate-meso-2,6-diaminoheptanedioate-D-alanine + N-Acetyl-D-glucosamine(anhydrous)N-Acetylmuramic acid  (periplasm)
   Genes: WP_081668493.1

4. Tetrapeptide (LalaDgluMdapDala) transport via ABC system (periplasm)
   ATP [cytosol] + H2O [cytosol] + L-alanine-D-glutamate-meso-2,6-diaminoheptanedioate-D-alanine [periplasm] => L-alanine-D-glutamate-meso-2,6-diaminoheptanedioate-D-alanine [cytosol] + ADP [cytosol] + H+ [cytosol] + Phosphate [cytosol]

5. Tetrapeptide L,D-carboxypeptidase
   L-alanine-D-glutamate-meso-2,6-diaminoheptanedioate-D-alanine + H2O => L-alanine-D-glutamate-meso-2,6-diaminoheptanedioate + D-Alanine  (cytosol)
   Genes: WP_081668739.1

6. UDP-N-acetylmuramate:L-alanyl-gamma-D-glutamyl-meso-diaminopimelate ligase
   L-alanine-D-glutamate-meso-2,6-diaminoheptanedioate + ATP + UDP-N-acetylmuramate => ADP + H+ + Phosphate + UDP-N-acetylmuramoyl-L-alanyl-D-gamma-glutamyl-meso-2,6-diaminopimelate  (cytosol)

7. GlcNAc-anhMurNAc transport in via proton symport (periplasm)
   N-Acetyl-D-glucosamine(anhydrous)N-Acetylmuramic acid [periplasm] + H+ [periplasm] => N-Acetyl-D-glucosamine(anhydrous)N-Acetylmuramic acid [cytosol] + H+ [cytosol]
   Genes: WP_028965883.1

8. N-Acetyl-D-glucosamine(anhydrous)N-Acetylmuramyl beta -1,4-N-acetylglucosaminidase
   N-Acetyl-D-glucosamine(anhydrous)N-Acetylmuramic acid + H2O => N-Acetyl-D-glucosamine + 1,6-anhydrous-N-Acetylmuramate  (cytosol)
   Genes: WP_028966888.1 or WP_081668771.1

9. N-acetylglucosamine kinase, EC 2.7.1.59
   N-Acetyl-D-glucosamine + ATP => N-Acetyl-D-glucosamine 6-phosphate + ADP + H+  (cytosol)

10. 1,6-anhydrous-N-Acetylmuramate kinase
   1,6-anhydrous-N-Acetylmuramate + ATP + H2O => N-acetylmuramate 6-phosphate + ADP + H+  (cytosol)
   Genes: WP_028965394.1

11. GlcNAc-anhMurNAc tetrapeptide transport in via proton symport (periplasm)
   N-Acetyl-D-glucosamine(anhydrous)N-Acetylmuramyl-tetrapeptide [periplasm] + H+ [periplasm] => N-Acetyl-D-glucosamine(anhydrous)N-Acetylmuramyl-tetrapeptide [cytosol] + H+ [cytosol]
   Genes: WP_028965883.1

12. N-Acetyl-D-glucosamine(anhydrous)N-Acetylmuramyl-tetrapeptide amidase
   N-Acetyl-D-glucosamine(anhydrous)N-Acetylmuramyl-tetrapeptide + H2O => L-alanine-D-glutamate-meso-2,6-diaminoheptanedioate-D-alanine + N-Acetyl-D-glucosamine(anhydrous)N-Acetylmuramic acid  (cytosol)
   Genes: WP_037488250.1

13. N-Acetyl-D-glucosamine(anhydrous)N-Acetylmuramyl-tetrapeptide L,D-carboxypeptidase
   N-Acetyl-D-glucosamine(anhydrous)N-Acetylmuramyl-tetrapeptide + H2O => D-Alanine + N-Acetyl-D-glucosamine(anhydrous)N-Acetylmuramyl-tripeptide  (cytosol)
   Genes: WP_081668739.1

14. N-Acetyl-D-glucosamine(anhydrous)N-Acetylmuramyl-tripeptide amidase
   N-Acetyl-D-glucosamine(anhydrous)N-Acetylmuramyl-tripeptide + H2O => L-alanine-D-glutamate-meso-2,6-diaminoheptanedioate + N-Acetyl-D-glucosamine(anhydrous)N-Acetylmuramic acid  (cytosol)
   Genes: WP_037488250.1

15. N-Acetyl-D-glucosamine(anhydrous)N-Acetylmuramyl-tripeptide beta -1,4-N-acetylglucosaminidase
   N-Acetyl-D-glucosamine(anhydrous)N-Acetylmuramyl-tripeptide + H2O => N-Acetyl-D-glucosamine + 1,6-anhydrous-N-Acetylmuramyl-tripeptide  (cytosol)
   Genes: WP_028966888.1 or WP_081668771.1

16. Anhydrous-N-Acetylmuramyl-tripeptide amidase
   1,6-anhydrous-N-Acetylmuramyl-tripeptide + H2O => L-alanine-D-glutamate-meso-2,6-diaminoheptanedioate + 1,6-anhydrous-N-Acetylmuramate  (cytosol)
   Genes: WP_037488250.1

17. N-Acetyl-D-glucosamine(anhydrous)N-Acetylmuramyl-tetrapeptide beta -1,4-N-acetylglucosaminidase
   N-Acetyl-D-glucosamine(anhydrous)N-Acetylmuramyl-tetrapeptide + H2O => N-Acetyl-D-glucosamine + 1,6-anhydrous-N-Acetylmuramyl-tetrapeptide  (cytosol)
   Genes: WP_028966888.1 or WP_081668771.1

18. Anhydrous-N-Acetylmuramyl-tetrapeptide amidase
   1,6-anhydrous-N-Acetylmuramyl-tetrapeptide + H2O => L-alanine-D-glutamate-meso-2,6-diaminoheptanedioate-D-alanine + 1,6-anhydrous-N-Acetylmuramate  (cytosol)
   Genes: WP_037488250.1

19. Anhydrous-N-Acetylmuramyl-tetrapeptide L,D-carboxypeptidase
   1,6-anhydrous-N-Acetylmuramyl-tetrapeptide + H2O => D-Alanine + 1,6-anhydrous-N-Acetylmuramyl-tripeptide  (cytosol)
   Genes: WP_081668739.1

20. Murein D,D-endopeptidase (murein4px4p) (periplasm)
   H2O + Two disacharide linked murein units, tetrapeptide corsslinked tetrapeptide (A2pm->D-ala) (middle of chain) => Two linked disacharide tetrapeptide murein units (uncrosslinked, middle of chain)  (periplasm)

21. Murein lytic transglycosylase (murein4p4p) (periplasm)
   Two linked disacharide tetrapeptide murein units (uncrosslinked, middle of chain) => 2 N-Acetyl-D-glucosamine(anhydrous)N-Acetylmuramyl-tetrapeptide  (periplasm)
   Genes: WP_028965822.1 or WP_081668605.1 or WP_081668733.1 or WP_081668737.1

22. Murein L,D-endopeptidase (murein5px3p) (periplasm)
   H2O + Two disacharide linked murein units, pentapeptide corsslinked tripeptide (A2pm->A2pm) (middle of chain) => Two linked disacharide pentapeptide and tripeptide murein units (uncrosslinked, middle of chain)  (periplasm)
   Genes: WP_028966048.1 or WP_028966165.1 or WP_028966403.1 or WP_037488608.1 or WP_051272817.1 or WP_081668649.1 or WP_081668706.1

23. Murein lytic transglycosylase (murein4p3p) (periplasm)
   Two linked disacharide tetrapeptide and tripeptide murein units (uncrosslinked, middle of chain) => N-Acetyl-D-glucosamine(anhydrous)N-Acetylmuramyl-tripeptide + N-Acetyl-D-glucosamine(anhydrous)N-Acetylmuramyl-tetrapeptide  (periplasm)
   Genes: WP_028965822.1 or WP_081668605.1 or WP_081668733.1 or WP_081668737.1

24. N-Acetyl-D-glucosamine(anhydrous)N-Acetylmuramyl-tripeptide amidase (periplasm)
   N-Acetyl-D-glucosamine(anhydrous)N-Acetylmuramyl-tripeptide + H2O => L-alanine-D-glutamate-meso-2,6-diaminoheptanedioate + N-Acetyl-D-glucosamine(anhydrous)N-Acetylmuramic acid  (periplasm)
   Genes: WP_081668493.1

25. Tripeptide (LalaDgluMdap) transport via ABC system (periplasm)
   ATP [cytosol] + H2O [cytosol] + L-alanine-D-glutamate-meso-2,6-diaminoheptanedioate [periplasm] => L-alanine-D-glutamate-meso-2,6-diaminoheptanedioate [cytosol] + ADP [cytosol] + H+ [cytosol] + Phosphate [cytosol]

26. GlcNAc-anhMurNAc tripeptide transport in via proton symport (periplasm)
   N-Acetyl-D-glucosamine(anhydrous)N-Acetylmuramyl-tripeptide [periplasm] + H+ [periplasm] => N-Acetyl-D-glucosamine(anhydrous)N-Acetylmuramyl-tripeptide [cytosol] + H+ [cytosol]
   Genes: WP_028965883.1

27. Murein lytic transglycosylase (murein3p3p) (periplasm)
   Two linked disacharide tripeptide murein units (uncrosslinked, middle of chain) => 2 N-Acetyl-D-glucosamine(anhydrous)N-Acetylmuramyl-tripeptide  (periplasm)
   Genes: WP_028965822.1 or WP_081668605.1 or WP_081668733.1 or WP_081668737.1

Subsystem: Murein Recycling